A KEGG organism pathway
Organism: Methylophilus sp. TWE2 (Prokaryotes > Bacteria > Betaproteobacteria > Methylophilus)
Derived from the reference map by orthology, which does not show that the pathway is active here.

[Genes]
- ACJ67_05180: single-stranded DNA exonuclease [K07462; EC 3.1.-.-]
- ACJ67_14000: single-stranded DNA-binding protein [K03111]
- ACJ67_11205: DNA recombination protein RecO [K03584]
- recR (ACJ67_07135): recombination protein RecR [K06187]
- ACJ67_04940: recombinase RecA [K03553]
- ACJ67_02925: DNA polymerase I [K02335; EC 2.7.7.7]
- ACJ67_13020: ATP-dependent DNA helicase RuvA [K03550]
- ACJ67_13015: ATP-dependent DNA helicase RuvB [K03551; EC 5.6.2.4]
- ACJ67_13025: crossover junction endodeoxyribonuclease RuvC [K01159; EC 3.1.21.10]
- ACJ67_00280: ATP-dependent DNA helicase RecG [K03655; EC 5.6.2.4]
- dnaE (ACJ67_07330): DNA polymerase III subunit alpha [K02337; EC 2.7.7.7]
- ACJ67_00010: DNA polymerase III subunit beta [K02338; EC 2.7.7.7]
- ACJ67_07145: DNA polymerase III subunit gamma/tau [K02343; EC 2.7.7.7]
- ACJ67_10145: DNA polymerase III subunit delta [K02340; EC 2.7.7.7]
- ACJ67_08425: DNA polymerase III subunit delta' [K02341; EC 2.7.7.7]
- ACJ67_03455: DNA polymerase III subunit epsilon [K02342; EC 2.7.7.7]
- ACJ67_07585: DNA polymerase III subunit epsilon [K02342; EC 2.7.7.7]
- ACJ67_01870: hypothetical protein [K02339; EC 2.7.7.7]
- ACJ67_14315: primosomal protein DnaI [K04066; EC 5.6.2.4]
- ACJ67_06025: prepilin peptidase [K02686]

Name of this pathway: Homologous recombination - Methylophilus sp. TWE2
KEGG pathway meu03440
Class: Genetic Information Processing > Replication and repair
